MapMan bin: Protein translocation > peroxisome > importomer translocation system > receptor polyubiquitination system > component Pex2
Species: Physcomitrium patens
Database: MapMan bin assignment (PLAZA 5.0)
Identifier: 23.4.1.4.1
Parent bin: Protein translocation > peroxisome > importomer translocation system > receptor polyubiquitination system

Genes assigned to this bin (1):
- LOC112279517 (peroxisome biogenesis protein 2)
